Organism: Simiduia agarivorans SA1 DSM 21679, genome GCF_000305785.2 (Gammaproteobacteria); 11 of 11 orthologous groups of one pathway present.

- IlvA, Threonine deaminase (COG1171; EC 4.3.1.19): M5M_RS13865 (WP_015048116.1, 512 aa), M5M_RS15575 (WP_015048459.1, 316 aa)
- IlvB, Acetolactate synthase large subunit (COG0028; EC 2.2.1.6): M5M_RS06805 (WP_015046741.1, 576 aa), M5M_RS10770 (WP_015047520.1, 551 aa), M5M_RS14735 (WP_015048290.1, 530 aa), M5M_RS17375 (WP_042455200.1, 575 aa), M5M_RS18095 (WP_015048962.1, 622 aa)
- IlvH, Acetolactate synthase small subunit (COG0440; EC 2.2.1.6): M5M_RS17370 (WP_015048817.1, 163 aa)
- IlvC, Ketol-acid reductoisomerase (COG0059; EC 1.1.1.86): M5M_RS17365 (WP_015048816.1, 341 aa)
- IlvD, Dihydroxyacid dehydratase (COG0129; EC 4.2.1.9): M5M_RS13360 (WP_015048022.1, 614 aa), M5M_RS19150 (WP_037433597.1, 619 aa)
- LeuA, Isopropylmalate synthase (COG0119; EC 2.3.3.13): M5M_RS08425 (WP_015047072.1, 515 aa), M5M_RS09960 (WP_029879609.1, 302 aa)
- LeuC, 3-isopropylmalate dehydratase large subunit (COG0065; EC 4.2.1.33): M5M_RS00565 (WP_015045521.1, 472 aa)
- LeuD, 3-isopropylmalate dehydratase small subunit (COG0066; EC 4.2.1.33): M5M_RS00570 (WP_015045522.1, 218 aa)
- IlvE, Branched-chain amino acid aminotransferase (COG0115; EC 2.6.1.42): M5M_RS03610 (WP_015046110.1, 281 aa), M5M_RS11770 (WP_016389373.1, 285 aa), M5M_RS13400 (WP_016389521.1, 309 aa)
- AspB, Alanine aminotransferase (COG0436; EC 2.6.1.2): M5M_RS04110 (WP_015046205.1, 405 aa), M5M_RS04535 (WP_015046291.1, 399 aa), M5M_RS05340 (WP_015046446.1, 397 aa)
- TyrB, Aromatic amino acid transferase (COG1448; EC 2.6.1.57): M5M_RS16895 (WP_015048723.1, 398 aa)

Pathway or system: Isoleucine, leucine, valine biosynthesis.
